MapMan bin: Coenzyme metabolism > iron-sulfur cluster assembly machinery > plastidial SUF system > assembly phase > SUF-BCD scaffold complex
Species: Magnolia biondii
Database: MapMan bin assignment (PLAZA 5.0)
Identifier: 7.11.1.1.1
Parent bin: Coenzyme metabolism > iron-sulfur cluster assembly machinery > plastidial SUF system > assembly phase
Child terms with annotated genes: Coenzyme metabolism > iron-sulfur cluster assembly machinery > plastidial SUF system > assembly phase > SUF-BCD scaffold complex > component SUF-B (1); Coenzyme metabolism > iron-sulfur cluster assembly machinery > plastidial SUF system > assembly phase > SUF-BCD scaffold complex > component SUF-C (1); Coenzyme metabolism > iron-sulfur cluster assembly machinery > plastidial SUF system > assembly phase > SUF-BCD scaffold complex > component SUF-D (1)

Coenzyme metabolism > iron-sulfur cluster assembly machinery > plastidial SUF system > assembly phase > SUF-BCD scaffold complex > component SUF-B (1):
MBI02_g22110_MAGBIO

Coenzyme metabolism > iron-sulfur cluster assembly machinery > plastidial SUF system > assembly phase > SUF-BCD scaffold complex > component SUF-C (1):
- MBI01_g45162_MAGBIO

Coenzyme metabolism > iron-sulfur cluster assembly machinery > plastidial SUF system > assembly phase > SUF-BCD scaffold complex > component SUF-D (1):
- MBI18_g17018_MAGBIO
